Organism: Geodermatophilus normandii. Proteins placed by automatic annotation (unreviewed entries).

Sub-pathway: CoA from (R)-pantothenate
Step 1 of 5: pantothenate kinase (EC 2.7.1.33). Genes: coaX (JD79_00696, A0A317QDW3), coaA (JD79_03517, A0A317QKV5)
  (R)-pantothenate + ATP = (R)-4'-phosphopantothenate + ADP + H(+) [RHEA:16373]
Step 3 of 5: phosphopantothenoylcysteine decarboxylase (EC 4.1.1.36); phosphopantothenate--cysteine ligase (CTP) (EC 6.3.2.5). Genes: coaBC (JD79_03738, A0A317QNM4)
  N-[(R)-4-phosphopantothenoyl]-L-cysteine + H(+) = (R)-4'-phosphopantetheine + CO2 [RHEA:16793]
  (R)-4'-phosphopantothenate + L-cysteine + CTP = N-[(R)-4-phosphopantothenoyl]-L-cysteine + CMP + diphosphate + H(+) [RHEA:19397]
Step 4 of 5: pantetheine-phosphate adenylyltransferase (EC 2.7.7.3). Genes: coaD (JD79_02393, A0A317QK51)
  (R)-4'-phosphopantetheine + ATP + H(+) = 3'-dephospho-CoA + diphosphate [RHEA:19801]
Step 5 of 5: dephospho-CoA kinase (EC 2.7.1.24). Genes: coaE (JD79_03808, A0A317QSE3)
  3'-dephospho-CoA + ATP = ADP + CoA + H(+) [RHEA:18245]

Pathway: coenzyme A biosynthesis (cofactor biosynthesis) in Geodermatophilus normandii.
